Pathway: Flavone and flavonol biosynthesis - Quillaja saponaria (soapbark tree)
KEGG pathway qsa00944
Organism: Quillaja saponaria (soapbark tree) (Eukaryotes > Plants > Eudicots > Quillaja family)
The steps and any description are KEGG's general ones. This genome's genes are matched to them by orthology.
Class: Metabolism > Biosynthesis of other secondary metabolites

Flavones and flavonols (3-hydroxyflavones) are common flavonoids in the plant kingdom. They are synthesized as part of the flavonoid modification pathways in aglycone and glucoside forms.

Reactions:
- Apigenin => Luteolin. Apigenin + [Reduced NADPH---hemoprotein reductase] + Oxygen <=> Luteolin + [Oxidized NADPH---hemoprotein reductase] + H2O (R06537, EC 1.14.14.81, 1.14.14.82). Catalysed by flavonoid 3'-monooxygenase: O6P43_002210; flavonoid 3',5'-hydroxylase: O6P43_014701, O6P43_014702.
- Kaempferol => Quercetin. Kaempferol + [Reduced NADPH---hemoprotein reductase] + Oxygen <=> Quercetin + [Oxidized NADPH---hemoprotein reductase] + H2O (R06538, EC 1.14.14.81, 1.14.14.82). Catalysed by flavonoid 3'-monooxygenase: O6P43_002210; flavonoid 3',5'-hydroxylase: O6P43_014701, O6P43_014702.
- Isoquercitrin => Quercetin 3-O-beta-D-glucosyl-(1->2)-beta-D-glucoside. Isoquercitrin + UDP-glucose <=> Quercetin 3-O-beta-D-glucosyl-(1->2)-beta-D-glucoside + UDP (R06812, EC 2.4.1.239). Catalysed by flavonol-3-O-glucoside/galactoside glucosyltransferase: O6P43_000779, O6P43_000783, O6P43_000784, O6P43_000788, O6P43_000789, O6P43_000790, O6P43_010255, O6P43_028869, O6P43_012705.
- Quercetin => Myricetin. Quercetin + [Reduced NADPH---hemoprotein reductase] + Oxygen <=> Myricetin + [Oxidized NADPH---hemoprotein reductase] + H2O (R10258, EC 1.14.14.81). Catalysed by flavonoid 3',5'-hydroxylase: O6P43_014701, O6P43_014702.
- Kaempferol 3-O-glucoside => Kaempferol 3-O-beta-D-glucosyl-(1->2)-beta-D-glucoside. Kaempferol 3-O-glucoside + UDP-glucose <=> Kaempferol 3-O-beta-D-glucosyl-(1->2)-beta-D-glucoside + UDP (R06804, EC 2.4.1.239). Catalysed by flavonol-3-O-glucoside/galactoside glucosyltransferase: O6P43_000779, O6P43_000783, O6P43_000784, O6P43_000788, O6P43_000789, O6P43_000790, O6P43_010255, O6P43_028869, O6P43_012705.
- Kaempferol-3-O-galactoside => Kaempferol 3-O-beta-D-glucosylgalactoside. Kaempferol-3-O-galactoside + UDP-glucose <=> Kaempferol 3-O-beta-D-glucosylgalactoside + UDP (R08128, EC 2.4.1.-). Catalysed by flavonol-3-O-glucoside/galactoside glucosyltransferase: O6P43_000779, O6P43_000783, O6P43_000784, O6P43_000788, O6P43_000789, O6P43_000790, O6P43_010255, O6P43_028869, O6P43_012705.
